Organism: Candidatus Neomicrothrix parvicella RN1. Proteins placed by automatic annotation (unreviewed entries).

Sub-pathway: (R)-pantoate from 3-methyl-2-oxobutanoate
Step 1 of 2: 3-methyl-2-oxobutanoate hydroxymethyltransferase (EC 2.1.2.11). Genes: panB (BN381_100144, R4Z0W7)
  (6R)-5,10-methylene-5,6,7,8-tetrahydrofolate + 3-methyl-2-oxobutanoate + H2O = 2-dehydropantoate + (6S)-5,6,7,8-tetrahydrofolate [RHEA:11824]

Sub-pathway: beta-alanine from L-aspartate
Step 1 of 1: aspartate 1-decarboxylase (EC 4.1.1.11). Genes: panD (BN381_640022, R4Z3M2)
  L-aspartate + H(+) = beta-alanine + CO2 [RHEA:19497]

Sub-pathway: (R)-pantothenate from (R)-pantoate and beta-alanine
Step 1 of 1: pantoate--beta-alanine ligase (AMP-forming) (EC 6.3.2.1). Genes: panC (BN381_110030, R4YW79)
  (R)-pantoate + beta-alanine + ATP = (R)-pantothenate + AMP + diphosphate + H(+) [RHEA:10912]

Pathway: (R)-pantothenate biosynthesis (cofactor biosynthesis) in Candidatus Neomicrothrix parvicella RN1.
